Glycine, serine and threonine metabolism - Anaerocolumna sedimenticola
KEGG pathway anr00260
Organism: Anaerocolumna sedimenticola (Prokaryotes > Bacteria > Clostridia > Anaerocolumna)
Genes are placed on KEGG's reference pathway by orthology. The organism may not use every step.
Class: Metabolism > Amino acid metabolism

[Serine biosynthesis, glycerate-3P => serine (module M00020, complete in this genome)]
1) 3-Phospho-D-glycerate <=> 3-Phosphonooxypyruvate. 3-Phospho-D-glycerate + NAD+ <=> 3-Phosphonooxypyruvate + NADH + H+ (R01513, EC 1.1.1.95). Catalysed by D-3-phosphoglycerate dehydrogenase / 2-oxoglutarate reductase: Ana3638_12980, Ana3638_14445.
2) 3-Phosphonooxypyruvate <=> O-Phospho-L-serine. O-Phospho-L-serine + 2-Oxoglutarate <=> 3-Phosphonooxypyruvate + L-Glutamate (R04173, EC 2.6.1.52). Catalysed by phosphoserine aminotransferase: serC (Ana3638_14440).
3) O-Phospho-L-serine => L-Serine. O-Phospho-L-serine + H2O <=> L-Serine + Orthophosphate (R00582, EC 3.1.3.3). Catalysed by phosphoserine phosphatase: Ana3638_00505.

[Glycine cleavage system (module M00621, complete in this genome)]
1) Glycine + Lipoylprotein <=> [Protein]-S8-aminomethyldihydrolipoyllysine + CO2 (R03425, EC 1.4.4.2). Catalysed by glycine cleavage system P protein (glycine dehydrogenase) subunit 1: Ana3638_14170; glycine cleavage system P protein (glycine dehydrogenase) subunit 2: Ana3638_14175.
2) [Protein]-S8-aminomethyldihydrolipoyllysine + Tetrahydrofolate <=> Dihydrolipoylprotein + 5,10-Methylenetetrahydrofolate + Ammonia (R04125, EC 2.1.2.10). Catalysed by glycine cleavage system T protein (aminomethyltransferase): gcvT (Ana3638_14160).
3) Dihydrolipoylprotein => Lipoylprotein. Dihydrolipoylprotein + NAD+ <=> Lipoylprotein + NADH + H+ (R03815, EC 1.8.1.4). Catalysed by dihydrolipoyl dehydrogenase: lpdA (Ana3638_14185).
4) From the substrate of step 2: Glycine + Tetrahydrofolate => Ammonia + 5,10-Methylenetetrahydrofolate. Glycine + Tetrahydrofolate + NAD+ <=> 5,10-Methylenetetrahydrofolate + Ammonia + CO2 + NADH + H+ (R01221, EC 1.4.1.27). Catalysed by glycine cleavage system P protein (glycine dehydrogenase) subunit 1: Ana3638_14170; glycine cleavage system P protein (glycine dehydrogenase) subunit 2: Ana3638_14175; dihydrolipoyl dehydrogenase: lpdA; glycine cleavage system T protein (aminomethyltransferase): gcvT; glycine cleavage system H protein: gcvH (Ana3638_14165).

[Threonine biosynthesis, aspartate => homoserine => threonine (module M00018, partly present)]
1) L-Aspartate => 4-Phospho-L-aspartate. ATP + L-Aspartate <=> ADP + 4-Phospho-L-aspartate (R00480, EC 2.7.2.4). Catalysed by aspartate kinase: Ana3638_03740.
2) 4-Phospho-L-aspartate => L-Aspartate 4-semialdehyde. L-Aspartate 4-semialdehyde + Orthophosphate + NADP+ <=> 4-Phospho-L-aspartate + NADPH + H+ (R02291, EC 1.2.1.11). Catalysed by aspartate-semialdehyde dehydrogenase: asd (Ana3638_02870).
3) L-Aspartate 4-semialdehyde <=> L-Homoserine. L-Homoserine + NAD+ <=> L-Aspartate 4-semialdehyde + NADH + H+ (R01773, EC 1.1.1.3). Catalysed by homoserine dehydrogenase: Ana3638_03750. Alternatively: L-Homoserine + NADP+ <=> L-Aspartate 4-semialdehyde + NADPH + H+ (R01775, EC 1.1.1.3). Catalysed by homoserine dehydrogenase: Ana3638_03750.
4) L-Homoserine => O-Phospho-L-homoserine. Reaction R01771. No gene is listed for this step.
5) O-Phospho-L-homoserine => L-Threonine. O-Phospho-L-homoserine + H2O <=> L-Threonine + Orthophosphate (R01466, EC 4.2.3.1). Catalysed by threonine synthase: Ana3638_09915.

[Further reactions]
L-2,4-Diaminobutanoate => N(gamma)-Acetyldiaminobutyrate. L-2,4-Diaminobutanoate + Acetyl-CoA <=> N(gamma)-Acetyldiaminobutyrate + CoA (R06978, EC 2.3.1.178). Catalysed by L-2,4-diaminobutyric acid acetyltransferase: Ana3638_20820, Ana3638_21190.
Glycine <=> L-Serine. 5,10-Methylenetetrahydrofolate + Glycine + H2O <=> Tetrahydrofolate + L-Serine (R00945, EC 2.1.2.1). Catalysed by glycine hydroxymethyltransferase: Ana3638_11285.
L-Serine => Pyruvate. L-Serine <=> Pyruvate + Ammonia (R00220, EC 4.3.1.17, 4.3.1.19). Catalysed by L-serine dehydratase: sdaAA (Ana3638_01195), sdaAB (Ana3638_01200), sdaAB (Ana3638_14215), sdaAA (Ana3638_14220); threonine dehydratase: Ana3638_16600.
L-Threonine <=> Glycine. L-Threonine <=> Glycine + Acetaldehyde (R00751, EC 4.1.2.48). Catalysed by threonine aldolase: Ana3638_24125.
Aminoacetone => Methylglyoxal. Aminoacetone + H2O + Oxygen <=> Methylglyoxal + Ammonia + Hydrogen peroxide (R02529, EC 1.4.3.4). Catalysed by monoamine oxidase: Ana3638_14740.
Glycine <=> L-Allothreonine. L-Allothreonine <=> Glycine + Acetaldehyde (R06171, EC 4.1.2.48). Catalysed by threonine aldolase: Ana3638_24125.
L-Threonine => 2-Oxobutanoate. L-Threonine <=> 2-Oxobutanoate + Ammonia (R00996, EC 4.3.1.19). Catalysed by threonine dehydratase: Ana3638_16600.
L-Serine => L-Tryptophan. L-Serine + Indoleglycerol phosphate <=> L-Tryptophan + D-Glyceraldehyde 3-phosphate + H2O (R02722, EC 4.2.1.20). Catalysed by tryptophan synthase alpha chain: Ana3638_14725; tryptophan synthase beta chain: trpB (Ana3638_14720); tryptophan synthase beta chain: Ana3638_07095.
D-Glycerate <=> Hydroxypyruvate. D-Glycerate + NAD+ <=> Hydroxypyruvate + NADH + H+ (R01388, EC 1.1.1.29). Catalysed by glycerate dehydrogenase: Ana3638_01505, Ana3638_10130, Ana3638_13740.
D-Glycerate => 2-Phospho-D-glycerate. D-Glycerate + ATP <=> 2-Phospho-D-glycerate + ADP (R08572, EC 2.7.1.165). Catalysed by glycerate 2-kinase: Ana3638_01495, Ana3638_13750.
2-Phospho-D-glycerate <=> 3-Phospho-D-glycerate (R01518, EC 5.4.2.11, 5.4.2.12). Catalysed by 2,3-bisphosphoglycerate-dependent phosphoglycerate mutase: gpmA (Ana3638_14035), Ana3638_22805; 2,3-bisphosphoglycerate-independent phosphoglycerate mutase: Ana3638_19760.

[Modules complete in this genome]
Serine biosynthesis, glycerate-3P => serine (M00020)
Glycine cleavage system (M00621)
